Sevir.1G280700 targets
Setaria viridis, PlantRegMap

Method: promoter motif matches that lie in conserved elements or pass the FunTFBS conservation filter

Targets with a functional binding site (FunTFBS) (73):
Sevir.9G281400, Sevir.3G045500, Sevir.4G103700, Sevir.9G204800, Sevir.9G117200, Sevir.6G180800, Sevir.2G413200, Sevir.2G402200, Sevir.1G274700, Sevir.5G153600, Sevir.7G199800, Sevir.5G437300, Sevir.9G042600, Sevir.6G250800, Sevir.9G552600, Sevir.2G078300, Sevir.2G211400, Sevir.2G001600, Sevir.2G037000, Sevir.9G473800, Sevir.3G184700, Sevir.3G313300, Sevir.6G101400, Sevir.2G413600, Sevir.7G087600,
Sevir.4G276300, Sevir.9G398200, Sevir.5G142500, Sevir.4G197300, Sevir.1G198100, Sevir.2G429000, Sevir.5G066700, Sevir.1G174100, Sevir.4G104000, Sevir.4G016100, Sevir.5G437400, Sevir.1G328700, Sevir.2G343200, Sevir.9G461300, Sevir.5G384400, Sevir.5G244600, Sevir.3G018600, Sevir.3G055200, Sevir.5G395500, Sevir.9G228300, Sevir.6G166400, Sevir.6G215700, Sevir.6G035300, Sevir.2G064600, Sevir.3G049600,
Sevir.4G209900, Sevir.5G091700, Sevir.9G548900, Sevir.2G224800, Sevir.6G191200, Sevir.7G105100, Sevir.5G244800, Sevir.3G017300, Sevir.8G173700, Sevir.2G190100, Sevir.1G235600, Sevir.5G299400, Sevir.1G113800, Sevir.6G115700, Sevir.9G544900, Sevir.5G291000, Sevir.3G148400, Sevir.9G226900, Sevir.3G126800, Sevir.5G270000, Sevir.9G240500, Sevir.8G156900, Sevir.1G012200

Targets with a motif in a conserved element (99):
Sevir.1G063500, Sevir.1G107100, Sevir.1G156300, Sevir.1G167300, Sevir.1G183200, Sevir.1G189500, Sevir.1G301600, Sevir.1G328000, Sevir.1G343100, Sevir.2G050400, Sevir.2G090300, Sevir.2G092500, Sevir.2G099600, Sevir.2G153700, Sevir.2G181100, Sevir.2G239700, Sevir.2G308600, Sevir.2G329200, Sevir.2G333800, Sevir.2G341700, Sevir.2G366700, Sevir.2G400400, Sevir.2G402300, Sevir.2G432000, Sevir.3G077900,
Sevir.3G086300, Sevir.3G091600, Sevir.3G093500, Sevir.3G118600, Sevir.3G133800, Sevir.3G244000, Sevir.3G265700, Sevir.3G270900, Sevir.3G274800, Sevir.3G304700, Sevir.3G333200, Sevir.3G339700, Sevir.3G377900, Sevir.3G412300, Sevir.3G422200, Sevir.4G028000, Sevir.4G049200, Sevir.4G096200, Sevir.4G173200, Sevir.4G226000, Sevir.4G285700, Sevir.4G295100, Sevir.5G036700, Sevir.5G040800, Sevir.5G115100,
Sevir.5G226100, Sevir.5G236000, Sevir.5G270900, Sevir.5G293400, Sevir.5G333400, Sevir.5G333500, Sevir.5G345200, Sevir.5G355400, Sevir.5G355500, Sevir.5G359700, Sevir.5G359800, Sevir.5G389400, Sevir.5G394700, Sevir.5G395300, Sevir.5G421100, Sevir.6G089700, Sevir.6G173000, Sevir.6G182000, Sevir.6G212200, Sevir.7G078400, Sevir.7G083700, Sevir.7G100300, Sevir.7G172200, Sevir.7G218200, Sevir.7G227700,
Sevir.7G273000, Sevir.7G275600, Sevir.8G043600, Sevir.8G068100, Sevir.8G219000, Sevir.8G248100, Sevir.9G037600, Sevir.9G050400, Sevir.9G062000, Sevir.9G108800, Sevir.9G142200, Sevir.9G173200, Sevir.9G191300, Sevir.9G323700, Sevir.9G390500, Sevir.9G425200, Sevir.9G438500, Sevir.9G450100, Sevir.9G488900, Sevir.9G495100, Sevir.9G506300, Sevir.9G507700, Sevir.9G524300, Sevir.9G560000
